2583452.3 (emmamglass/ProbioticsAndWomensHealth): Selenocompound metabolism
Organism: Amedibacterium intestinale
7 reactions and 17 genes.
The model file names no subsystems; reactions are grouped by the subsystem or pathway that their identifiers have in BiGG, VMH, KEGG or MetaCyc, so a group may be only a fragment of its pathway.
Identifiers like tsh:Tsac_0928 are KEGG genes, often of other species, which seem to stand in for this genome's matching genes.

1. Hydrogen selenide:NADP+ oxidoreductase, EC 1.8.1.-, 1.8.1.9
   Selenite + 3 NADPH + 4 H+ ⇌ Selenide + 3 H2O + 3 NADP  (cytosol)
   Genes: tsh:Tsac_0928 or msp:Mspyr1_52030 or aarg:Aargi30884_27110 or absi:A9CBEGH2_18070

2. Selenide,Water Dikinase, EC 2.7.9.3
   H2O + ATP + Selenide ⇌ Selenophosphate + Phosphate + AMP + H+  (cytosol)
   Genes: aarg:Aargi30884_16640

3. methaneselenol:NADP+ oxidoreductase, EC 1.8.1.9
   Methylselenic acid + 2 NADPH + 3 H+ ⇌ Methaneselenol + 2 H2O + 2 NADP  (cytosol)
   Genes: tsh:Tsac_0928 or msp:Mspyr1_52030 or aarg:Aargi30884_27110 or absi:A9CBEGH2_18070

4. Selenomethionine methanethiol-lyase (deaminating), EC 4.4.1.1, 4.4.1.11
   Selenomethionine + H2O ⇌ Methaneselenol + NH3 + 2-Oxobutyrate  (cytosol)
   Genes: cbi:CLJ_B0032

5. ATP:selenate adenylyltransferase, EC 2.7.7.4
   Selenate + ATP ⇌ PPi + Adenylylselenate  (cytosol)
   Genes: pmob:HG718_01310 or ncb:C0V82_24725 or abs:AZOBR_140268 or bja:bll1475 or mey:TM49_16780 or amt:Amet_3492 or nio:NITINOP_1277 or brj:BKD03_09870 or ttm:Tthe_1587

6. Selenocystathionine L-homocysteine-lyase (deaminating), EC 4.4.1.8
   Selenocystathionine + H2O ⇌ Selenohomocysteine + NH3 + Pyruvate  (cytosol)
   Genes: absi:A9CBEGH2_23040

7. 5-methyltetrahydropteroyltri-L-glutamate:L-selenohomocysteine Se-methyltransferase, EC 2.1.1.13, 2.1.1.14
   5-Methyltetrahydropteroyltri-L-glutamate + Selenohomocysteine ⇌ Tetrahydropteroyltri-L-glutamate + Selenomethionine  (cytosol)
   Genes: daa:AKL17_2636